D-ribose degradation in Amnibacterium kyonggiense

Class: Carbohydrate metabolism. Proteins placed by automatic annotation (unreviewed entries).

Sub-pathway: D-ribose 5-phosphate from beta-D-ribopyranose
Step 2 of 2: ribokinase (EC 2.7.1.15). Genes: rbsK (CLV52_3564, A0A4R7FH73), rbsK (CLV52_3360, A0A4R7FIN6)
  D-ribose + ATP = D-ribose 5-phosphate + ADP + H(+) [RHEA:13697]
